Organism: Solanum tuberosum
Source: MapMan bin assignment (PLAZA 5.0)

Genes assigned to this bin (2):
- LOC102580405 (peroxisome biogenesis protein 7-like)
- LOC102600798 (peroxisome biogenesis protein 7-like)

MapMan bin: Protein translocation > peroxisome > importomer translocation system > cargo-receptor system > component Pex7
Identifier: 23.4.1.1.2
Parent bin: Protein translocation > peroxisome > importomer translocation system > cargo-receptor system
